Target: S100a6
Organism: Rattus norvegicus (translated from human by orthology)
Identifier: P05964
Protein name: Protein S100-A6

Regulation collected from pathway and interaction resources:
1. Tp53 (Cellular tumor antigen p53) inhibits S100a6 [HINT, IntAct, Wang; PMID 20591429, 23796514, 31837246]
2. Signalling regulators without a cited paper, each activates S100a6: Tnf [Wang]
3. Rela induces transcription of S100a6 [ExTRI, GEREDB, NTNU.Curated, RegNetwork, TRED, TRRUST, DoRothEA confidence A; PMID 12859951, 18753141]
4. A0A8I6ADL6 represses transcription of S100a6 [TRRUST; PMID 12859951]
5. Ctnnb1 induces transcription of S100a6 [NTNU.Curated; PMID 22560296]
6. Foxp3 regulates transcription of S100a6 [HTRIdb; PMID 20554955]
7. Lef1 induces transcription of S100a6 [ExTRI, NTNU.Curated; PMID 22560296]
8. Nfkb1 induces transcription of S100a6 [TRRUST, DoRothEA confidence D; PMID 12859951]
9. Binding partners, no direction known: A0A096MJT0 [BioGRID, HINT, HPRD, IntAct, Lit-BM-17, SPIKE; PMID 29534068, 18803400, 33961781, 12042313, 31837246, 22295074, 16189514]; A0A8I6A0U3 [HPRD, SPIKE; PMID 1999197, 16189514]; A0A8I6AIZ9 [HPRD, SPIKE; PMID 1999197, 16713569]; Anxa11 [HPRD, SPIKE; PMID 10037139, 12601007, 1299619, 16189514]; ENSRNOG00000066746 [HPRD, SPIKE; PMID 1999197, 16713569]; Mir100hgl [HPRD, SPIKE; PMID 1999197, 16713569]; Ofd1 [BioGRID, HINT; PMID 28765046, 33961781]; S100a6 [HINT, HPRD, Lit-BM-17; PMID 10913138, 11937060, 23537648, 9578461]